Organism: Tarenaya hassleriana
Source: MapMan bin assignment (PLAZA 5.0)

Genes assigned to this bin (2):
- THA.LOC104798758
- THA.LOC104810455

MapMan bin: Photosynthesis > photophosphorylation > photosystem II > assembly > assembly factor (HCF243)
Identifier: 1.1.1.3.6
Parent bin: Photosynthesis > photophosphorylation > photosystem II > assembly
